Jasmonic acid signaling

Organism: Setaria viridis
Source: Plant Reactome R-SVI-6787011

Inferred computationally, by protein orthology, from the curated rice pathway; names of forms and residue numbers follow that pathway's proteins.

Parent pathway: Hormone signaling, transport, and metabolism

Steps (the source gives no order; links and order are inferred where one step's product is used by another):

Step 1. Nuclear uptake of JAZ
Reaction: JAZ [cytosol] → JAZ [nucleoplasm]
Where:
  JAZ = any of LOC117836946, LOC117836106, LOC117839921, LOC117835900, LOC117838390, LOC117848350, LOC117845399, LOC117861546, LOC117845184, LOC117846536, LOC117835893, SEVIR_9G255300v2
Leads to: step 2, step 8

Step 2. JAZ binds MYC like
Reaction: JAZ + MYC like → JAZ/MYC complex
Compartment: nucleoplasm
Where:
  MYC like = any of LOC117857980, LOC117857456, LOC117838935, Homologues of MYC like (Os09g0519100)
  Homologues of MYC like (Os09g0519100) = any of LOC117845816, LOC117845817
  JAZ/MYC complex = complex of JAZ, MYC like
Leads to: step 3, step 7

Step 3. JAZ/MYC binds NINJA
Reaction: JAZ/MYC complex + NINJA → JAZ/MYC/NINJA complex
Compartment: nucleoplasm
Where:
  NINJA = any of LOC117837108, LOC117848776, LOC117843418
  JAZ/MYC/NINJA complex = complex of JAZ/MYC complex, NINJA
Leads to: step 4

Step 4. JAZ/MYC/NINJA binds TPL
Reaction: JAZ/MYC/NINJA complex + TPL → JAZ/MYC/NINJA/TPL complex
Compartment: nucleoplasm
Where:
  TPL = any of LOC117857805, LOC117860442
  JAZ/MYC/NINJA/TPL complex = complex of JAZ/MYC/NINJA complex, TPL
Leads to: step 5

Step 5. JAZ/MYC/NINJA/TPL binds HDA19
Reaction: JAZ/MYC/NINJA/TPL complex + HDA19 like → JAZ/MYC/NINJA/TPL - HDA19
Compartment: nucleoplasm
Where:
  HDA19 like = any of LOC117858606, LOC117851296, LOC117861305
  JAZ/MYC/NINJA/TPL - HDA19 = complex of JAZ/MYC/NINJA/TPL complex, HDA19 like
Leads to: step 6

Step 6. MYC induced transcription of JA induced genes
Reaction: MYC like → MYC induced transcription
Compartment: nucleoplasm
Negative regulators: JAZ/MYC/NINJA/TPL - HDA19

Step 7. Transcription of OsOPR
Reaction: LOC117861398 → Transcription of OsOPR
Compartment: nucleoplasm
Positive regulators: MYC like
Negative regulators: JAZ/MYC complex

Step 8. SLR1 (Os03g0707600) [cytosol] Transcription repression by SLR1 [nucleoplasm]
Reaction: LOC117838658 [cytosol] → Transcription repression by SLR1 [nucleoplasm]
Negative regulators: JAZ [nucleoplasm]

Step 9. Jasmonate conjugation
Reaction: (-)-jasmonate + ATP + L-Ile → Jasmonyl-isoleucine + AMP + PPi
Compartment: cytosol
Catalyst: Jasmonyl-isoleucine synthetase, ligase activity, forming carbon-nitrogen bonds (EC 6.3)
Where:
  L-Ile = L-isoleucine zwitterion
  Jasmonyl-isoleucine = (-)-Jasmonoyl-L-isoleucine
  Jasmonyl-isoleucine synthetase = any of LOC117857510, Homologues of JAR1 (Os05g0586200), LOC117855758
  Homologues of JAR1 (Os05g0586200) = any of LOC117833908, LOC117848434
Leads to: step 10

Step 10. COI1 binds JA-Ile conjugate
Reaction: COI1 [cytosol] + Jasmonyl-isoleucine [cytosol] → COI1 bound to JA-Ile [cytoplasm]
Where:
  COI1 = any of LOC117857314, LOC117837435, LOC117848767
  COI1 bound to JA-Ile = complex of jasmonoyl-isoleucine, COI1
  jasmonoyl-isoleucine = (-)-Jasmonoyl-L-isoleucine
Leads to: step 11

Step 11. Ubiquitination and proteosomal degradation of JAZ
Inputs: JAZ
Compartment: cytosol
Positive regulators: COI1 bound to JA-Ile [cytoplasm]

Step 12. Nuclear uptake of JAV1
Reaction: JAV1 [cytosol] → JAV1 [nucleoplasm]
Where:
  JAV1 = any of LOC117842101, LOC117839648, LOC117836671, LOC117854024, LOC117843952, LOC117860173
Leads to: step 13

Step 13. JAV1 binds WRKY
Reaction: JAV1 + WRKY → JAV1 - WRKY
Compartment: nucleoplasm
Where:
  WRKY = any of LOC117855170, LOC117858534, LOC117862556, LOC117846899, LOC117852291, LOC117842683, LOC117866608, LOC117839933
  JAV1 - WRKY = complex of JAV1, WRKY

Step 14. Ubiquitination and proteosomal degradation of JAV1
Inputs: JAV1
Compartment: cytosol

Step 15. EIN3/EILI [cytosol] EIN3/EIL1 induced transcription [nucleoplasm]
Reaction: EIN3/EILI [cytosol] → EIN3/EIL1 induced transcription [nucleoplasm]
Where:
  EIN3/EILI = any of LOC117843913, LOC117837345, LOC117842069, LOC117862141

Step 16. Transcription of PDF 2.1 like
Outputs: PDF 2.1 Like
Compartment: nucleoplasm
Positive regulators: ORA59/ERF Like
Where:
  PDF 2.1 Like = any of LOC117836892, Homologues of PDF2.1 like (Os02g0629800)
  Homologues of PDF2.1 like (Os02g0629800) = any of LOC117840848, LOC117863901
  ORA59/ERF Like = any of LOC117838288, LOC117842931

Step 17. ORA59/ERF Like [nucleoplasm] upregulation of ERF [nucleoplasm]
Reaction: ORA59/ERF Like → upregulation of ERF
Compartment: nucleoplasm
Positive regulators: EIN3/EILI [cytosol]

Genes (58): LOC117833908, LOC117835893, LOC117835900, LOC117836106, LOC117836671, LOC117836892, LOC117836946, LOC117837108, LOC117837345, LOC117837435, LOC117838288, LOC117838390, LOC117838658, LOC117838935, LOC117839648, LOC117839921, LOC117839933, LOC117840848, LOC117842069, LOC117842101, LOC117842683, LOC117842743, LOC117842931, LOC117843418, LOC117843913, LOC117843952, LOC117845184, LOC117845399, LOC117845816, LOC117845817, LOC117846536, LOC117846899, LOC117848350, LOC117848434, LOC117848767, LOC117848776, LOC117851296, LOC117852291, LOC117854024, LOC117855170, LOC117855758, LOC117857314, LOC117857456, LOC117857510, LOC117857805, LOC117857980, LOC117858534, LOC117858606, LOC117860173, LOC117860442, LOC117861305, LOC117861398, LOC117861546, LOC117862141, LOC117862556, LOC117863901, LOC117866608, SEVIR_9G255300v2